L-serine biosynthesis in Fusarium gaditjirri

Class: Amino-acid biosynthesis. Proteins placed by automatic annotation (unreviewed entries).

Sub-pathway: L-serine from 3-phospho-D-glycerate
Step 1 of 3: phosphoglycerate dehydrogenase (EC 1.1.1.95). Genes: FGADI_11930 (A0A8H4STL4)
  (2R)-3-phosphoglycerate + NAD(+) = 3-phosphooxypyruvate + NADH + H(+) [RHEA:12641]
Step 1 of 3: phosphoglycerate dehydrogenase (EC 1.1.1.95); 2-oxoglutarate reductase (EC 1.1.1.399). Genes: FGADI_1437 (A0A8H4TLI4)
  (2R)-3-phosphoglycerate + NAD(+) = 3-phosphooxypyruvate + NADH + H(+) [RHEA:12641]
  (R)-2-hydroxyglutarate + NAD(+) = 2-oxoglutarate + NADH + H(+) [RHEA:49612]
Step 2 of 3: phosphoserine transaminase (EC 2.6.1.52). Genes: FGADI_11048 (A0A8H4SW01)
  O-phospho-L-serine + 2-oxoglutarate = 3-phosphooxypyruvate + L-glutamate [RHEA:14329]
  4-(phosphooxy)-L-threonine + 2-oxoglutarate = (R)-3-hydroxy-2-oxo-4-phosphooxybutanoate + L-glutamate [RHEA:16573]

Not placed at a step:
Other members. Genes: FGADI_8887 (A0A8H4T161)
